A KEGG organism pathway
Organism: Glycocaulis alkaliphilus (Prokaryotes > Bacteria > Alphaproteobacteria > Glycocaulis)
Derived from the reference map by orthology, which does not show that the pathway is active here.
Only part of this genome's gene assignments is listed here.

[Reaction sequence 1]
Step 1: L-Leucine <=> 4-Methyl-2-oxopentanoate. L-Leucine + 2-Oxoglutarate <=> 4-Methyl-2-oxopentanoate + L-Glutamate (R01090, EC 2.6.1.42). Catalysed by branched-chain amino acid aminotransferase: X907_0310, X907_0938.
Step 2: 4-Methyl-2-oxopentanoate + Enzyme N6-(lipoyl)lysine => [Dihydrolipoyllysine-residue (2-methylpropanoyl)transferase] S-(3-methylbutanoyl)dihydrolipoyllysine. 4-Methyl-2-oxopentanoate + Thiamin diphosphate <=> 3-Methyl-1-hydroxybutyl-ThPP + CO2 (R07601, EC 1.2.4.4). Catalysed by 2-oxoisovalerate dehydrogenase E1 component subunit alpha: X907_0931; 2-oxoisovalerate dehydrogenase E1 component subunit beta: X907_0932. Then: 3-Methyl-1-hydroxybutyl-ThPP + Enzyme N6-(lipoyl)lysine <=> [Dihydrolipoyllysine-residue (2-methylpropanoyl)transferase] S-(3-methylbutanoyl)dihydrolipoyllysine + Thiamin diphosphate (R07602, EC 1.2.4.4). Catalysed by 2-oxoisovalerate dehydrogenase E1 component subunit alpha: X907_0931; 2-oxoisovalerate dehydrogenase E1 component subunit beta: X907_0932.
Step 3: [Dihydrolipoyllysine-residue (2-methylpropanoyl)transferase] S-(3-methylbutanoyl)dihydrolipoyllysine => 3-Methylbutanoyl-CoA + Enzyme N6-(dihydrolipoyl)lysine. 3-Methylbutanoyl-CoA + Enzyme N6-(dihydrolipoyl)lysine <=> CoA + [Dihydrolipoyllysine-residue (2-methylpropanoyl)transferase] S-(3-methylbutanoyl)dihydrolipoyllysine (R04097, EC 2.3.1.168). Catalysed by 2-oxoisovalerate dehydrogenase E2 component (dihydrolipoyl transacylase): X907_0933.
Step 4: Enzyme N6-(dihydrolipoyl)lysine => Enzyme N6-(lipoyl)lysine. Enzyme N6-(dihydrolipoyl)lysine + NAD+ <=> Enzyme N6-(lipoyl)lysine + NADH + H+ (R07618, EC 1.8.1.4). Catalysed by dihydrolipoyl dehydrogenase: X907_1735, X907_2526, X907_2802.
Step 5: From the product of step 3: 3-Methylbutanoyl-CoA => 3-Methylcrotonyl-CoA. 3-Methylbutanoyl-CoA + FAD <=> 3-Methylcrotonyl-CoA + FADH2 (R04095, EC 1.3.8.4, 1.3.8.7). Catalysed by acyl-CoA dehydrogenase: X907_0026, X907_0940; isovaleryl-CoA dehydrogenase: X907_1281.
Step 6: 3-Methylcrotonyl-CoA => 3-Methylglutaconyl-CoA. ATP + 3-Methylcrotonyl-CoA + HCO3- <=> ADP + Orthophosphate + 3-Methylglutaconyl-CoA (R04138, EC 6.4.1.4). Catalysed by 3-methylcrotonyl-CoA carboxylase alpha subunit: X907_1295; 3-methylcrotonyl-CoA carboxylase beta subunit: X907_1288.
Step 7: 3-Methylglutaconyl-CoA <=> (S)-3-Hydroxy-3-methylglutaryl-CoA. (S)-3-Hydroxy-3-methylglutaryl-CoA <=> 3-Methylglutaconyl-CoA + H2O (R02085, EC 4.2.1.18). Catalysed by methylglutaconyl-CoA hydratase: X907_1293.
Step 8: (S)-3-Hydroxy-3-methylglutaryl-CoA => Acetoacetate. (S)-3-Hydroxy-3-methylglutaryl-CoA <=> Acetyl-CoA + Acetoacetate (R01360, EC 4.1.3.4). Catalysed by hydroxymethylglutaryl-CoA lyase: X907_0366.

[Reaction sequence 2]
Step 1: Propanoyl-CoA => (S)-Methylmalonyl-CoA. ATP + Propanoyl-CoA + HCO3- <=> ADP + Orthophosphate + (S)-Methylmalonyl-CoA (R01859, EC 6.4.1.3). Catalysed by propionyl-CoA carboxylase alpha subunit: X907_1272; propionyl-CoA carboxylase beta subunit: X907_2138.
Step 2: (S)-Methylmalonyl-CoA <=> (R)-Methylmalonyl-CoA. (R)-Methylmalonyl-CoA <=> (S)-Methylmalonyl-CoA (R02765, EC 5.1.99.1). Catalysed by methylmalonyl-CoA/ethylmalonyl-CoA epimerase: X907_1783.
Step 3: (R)-Methylmalonyl-CoA <=> Succinyl-CoA (R00833, EC 5.4.99.2). Catalysed by methylmalonyl-CoA mutase: X907_2035, X907_2036.

[Further reactions]
  L-Leucine <=> 4-Methyl-2-oxopentanoate. L-Leucine + H2O + NAD+ <=> 4-Methyl-2-oxopentanoate + Ammonia + NADH + H+ (R01088, EC 1.4.1.9). Catalysed by leucine dehydrogenase: X907_0677.
  3-Methyl-2-oxobutanoic acid + Thiamin diphosphate => 2-Methyl-1-hydroxypropyl-ThPP. 3-Methyl-2-oxobutanoic acid + Thiamin diphosphate <=> 2-Methyl-1-hydroxypropyl-ThPP + CO2 (R07599, EC 1.2.4.4). Catalysed by 2-oxoisovalerate dehydrogenase E1 component subunit alpha: X907_0931; 2-oxoisovalerate dehydrogenase E1 component subunit beta: X907_0932.
  2-Methyl-1-hydroxypropyl-ThPP + Enzyme N6-(lipoyl)lysine <=> [Dihydrolipoyllysine-residue (2-methylpropanoyl)transferase] S-(2-methylpropanoyl)dihydrolipoyllysine + Thiamin diphosphate (R07600, EC 1.2.4.4). Catalysed by 2-oxoisovalerate dehydrogenase E1 component subunit alpha: X907_0931; 2-oxoisovalerate dehydrogenase E1 component subunit beta: X907_0932.
  (S)-3-Methyl-2-oxopentanoic acid + Thiamin diphosphate => 2-Methyl-1-hydroxybutyl-ThPP. (S)-3-Methyl-2-oxopentanoic acid + Thiamin diphosphate <=> 2-Methyl-1-hydroxybutyl-ThPP + CO2 (R07603, EC 1.2.4.4). Catalysed by 2-oxoisovalerate dehydrogenase E1 component subunit alpha: X907_0931; 2-oxoisovalerate dehydrogenase E1 component subunit beta: X907_0932.
  Enzyme N6-(lipoyl)lysine + 2-Methyl-1-hydroxybutyl-ThPP => [Dihydrolipoyllysine-residue (2-methylpropanoyl)transferase] S-(2-methylbutanoyl)dihydrolipoyllysine + Thiamin diphosphate. 2-Methyl-1-hydroxybutyl-ThPP + Enzyme N6-(lipoyl)lysine <=> [Dihydrolipoyllysine-residue (2-methylpropanoyl)transferase] S-(2-methylbutanoyl)dihydrolipoyllysine + Thiamin diphosphate (R07604, EC 1.2.4.4). Catalysed by 2-oxoisovalerate dehydrogenase E1 component subunit alpha: X907_0931; 2-oxoisovalerate dehydrogenase E1 component subunit beta: X907_0932.
  [Dihydrolipoyllysine-residue (2-methylpropanoyl)transferase] S-(2-methylbutanoyl)dihydrolipoyllysine => (S)-2-Methylbutanoyl-CoA + Enzyme N6-(dihydrolipoyl)lysine. (S)-2-Methylbutanoyl-CoA + Enzyme N6-(dihydrolipoyl)lysine <=> CoA + [Dihydrolipoyllysine-residue (2-methylpropanoyl)transferase] S-(2-methylbutanoyl)dihydrolipoyllysine (R03174, EC 2.3.1.168). Catalysed by 2-oxoisovalerate dehydrogenase E2 component (dihydrolipoyl transacylase): X907_0933.
  (S)-2-Methylbutanoyl-CoA => 2-Methylbut-2-enoyl-CoA. (S)-2-Methylbutanoyl-CoA + Acceptor <=> 2-Methylbut-2-enoyl-CoA + Reduced acceptor (R03172, EC 1.3.8.7). Catalysed by acyl-CoA dehydrogenase: X907_0026, X907_0940.
  2-Methylbut-2-enoyl-CoA => (2S,3S)-3-Hydroxy-2-methylbutanoyl-CoA. (2S,3S)-3-Hydroxy-2-methylbutanoyl-CoA <=> 2-Methylbut-2-enoyl-CoA + H2O (R04204, EC 4.2.1.17). Catalysed by enoyl-CoA hydratase: X907_0612; 3-hydroxyacyl-CoA dehydrogenase / enoyl-CoA hydratase / 3-hydroxybutyryl-CoA epimerase: X907_2246.
  (2S,3S)-3-Hydroxy-2-methylbutanoyl-CoA <=> 2-Methylacetoacetyl-CoA. (2S,3S)-3-Hydroxy-2-methylbutanoyl-CoA + NAD+ <=> 2-Methylacetoacetyl-CoA + NADH + H+ (R04203, EC 1.1.1.35). Catalysed by 3-hydroxyacyl-CoA dehydrogenase / enoyl-CoA hydratase / 3-hydroxybutyryl-CoA epimerase: X907_2246.
  2-Methylacetoacetyl-CoA => Propanoyl-CoA + Acetyl-CoA. Propanoyl-CoA + Acetyl-CoA <=> CoA + 2-Methylacetoacetyl-CoA (R00927, EC 2.3.1.16). Catalysed by acetyl-CoA acyltransferase: X907_0700, X907_1232.
  Acetyl-CoA <=> Acetoacetyl-CoA. 2 Acetyl-CoA <=> CoA + Acetoacetyl-CoA (R00238, EC 2.3.1.16, 2.3.1.9). Catalysed by acetyl-CoA C-acetyltransferase: X907_0700, X907_1240, X907_1241, X907_2247, X907_2368; acetyl-CoA acyltransferase: X907_0700, X907_1232.
  [Dihydrolipoyllysine-residue (2-methylpropanoyl)transferase] S-(2-methylpropanoyl)dihydrolipoyllysine => 2-Methylpropanoyl-CoA + Enzyme N6-(dihydrolipoyl)lysine. 2-Methylpropanoyl-CoA + Enzyme N6-(dihydrolipoyl)lysine <=> CoA + [Dihydrolipoyllysine-residue (2-methylpropanoyl)transferase] S-(2-methylpropanoyl)dihydrolipoyllysine (R02662, EC 2.3.1.168). Catalysed by 2-oxoisovalerate dehydrogenase E2 component (dihydrolipoyl transacylase): X907_0933.
  2-Methylpropanoyl-CoA => 2-Methylprop-2-enoyl-CoA. 2-Methylpropanoyl-CoA + Acceptor <=> 2-Methylprop-2-enoyl-CoA + Reduced acceptor (R02661, EC 1.3.8.7). Catalysed by acyl-CoA dehydrogenase: X907_0026, X907_0940.
  2-Methylprop-2-enoyl-CoA => (S)-3-Hydroxyisobutyryl-CoA. 2-Methylprop-2-enoyl-CoA + H2O <=> (S)-3-Hydroxyisobutyryl-CoA (R04224, EC 4.2.1.17). Catalysed by enoyl-CoA hydratase: X907_0612; 3-hydroxyacyl-CoA dehydrogenase / enoyl-CoA hydratase / 3-hydroxybutyryl-CoA epimerase: X907_2246.
  (S)-3-Hydroxyisobutyrate <=> (S)-Methylmalonate semialdehyde. (S)-3-Hydroxyisobutyrate + NAD+ <=> (S)-Methylmalonate semialdehyde + NADH + H+ (R05066, EC 1.1.1.31). Catalysed by 3-hydroxyisobutyrate dehydrogenase: X907_1672.
  (S)-Methylmalonate semialdehyde => Methylmalonate. (S)-Methylmalonate semialdehyde + NAD+ + H2O <=> Methylmalonate + NADH + H+ (R03869, EC 1.2.1.3). Catalysed by aldehyde dehydrogenase (NAD+): X907_1564.
  3-Methylcrotonyl-CoA <=> 3-Hydroxyisovaleryl-CoA. 3-Hydroxyisovaleryl-CoA <=> 3-Methylcrotonyl-CoA + H2O (R04137, EC 4.2.1.17). Catalysed by enoyl-CoA hydratase: X907_0612; 3-hydroxyacyl-CoA dehydrogenase / enoyl-CoA hydratase / 3-hydroxybutyryl-CoA epimerase: X907_2246.
  Acetoacetate <=> Acetoacetyl-CoA. Succinyl-CoA + Acetoacetate <=> Succinate + Acetoacetyl-CoA (R00410, EC 2.8.3.5). Catalysed by 3-oxoacid CoA-transferase subunit A: X907_1629; 3-oxoacid CoA-transferase subunit B: X907_1628.
  L-Valine <=> 3-Methyl-2-oxobutanoic acid. L-Valine + 2-Oxoglutarate <=> 3-Methyl-2-oxobutanoic acid + L-Glutamate (R01214, EC 2.6.1.42). Catalysed by branched-chain amino acid aminotransferase: X907_0310, X907_0938.
  L-Valine <=> 3-Methyl-2-oxobutanoic acid. L-Valine + H2O + NAD+ <=> 3-Methyl-2-oxobutanoic acid + Ammonia + NADH + H+ (R01434, EC 1.4.1.9). Catalysed by leucine dehydrogenase: X907_0677.
  2-Methyl-3-oxopropanoate => Propanoyl-CoA. 2-Methyl-3-oxopropanoate + CoA + NAD+ <=> Propanoyl-CoA + CO2 + NADH + H+ (R00922, EC 1.2.1.27). Catalysed by malonate-semialdehyde dehydrogenase (acetylating) / methylmalonate-semialdehyde dehydrogenase: X907_0002.
  L-Isoleucine <=> (S)-3-Methyl-2-oxopentanoic acid. L-Isoleucine + 2-Oxoglutarate <=> (S)-3-Methyl-2-oxopentanoic acid + L-Glutamate (R02199, EC 2.6.1.42). Catalysed by branched-chain amino acid aminotransferase: X907_0310, X907_0938.

This pathway is Valine, leucine and isoleucine degradation - Glycocaulis alkaliphilus.
KEGG pathway gak00280
Class: Metabolism > Amino acid metabolism

[Modules complete in this genome]
  Leucine degradation, leucine => acetoacetate + acetyl-CoA (M00036)
  Propanoyl-CoA metabolism, propanoyl-CoA => succinyl-CoA (M00741)
